One subsystem of AGORA2 Collinsella aerofaciens ERR1022300, a genome-scale metabolic model of Collinsella aerofaciens ERR1022300, version 2.01: 13 reactions and 7 genes.

reaction | equation | compartment | EC | gene rule | PMID
1-deoxy-D-xylulose 5-phosphate synthase | Glyceraldehyde 3-phosphate + proton + Pyruvate → Carbon dioxide + 1-deoxy-D-xylulose 5-phosphate | cytosol | 4.1.3.37 | ERR1022300.contigs.RAST.CDS.979 | -
1-deoxy-D-xylulose reductoisomerase, reversible | 1-deoxy-D-xylulose 5-phosphate + proton + Nicotinamide adenine dinucleotide phosphate - reduced ⇌ 2-C-methyl-D-erythritol 4-phosphate + Nicotinamide adenine dinucleotide phosphate | cytosol | 1.1.1.267 | ERR1022300.contigs.RAST.CDS.1336 | -
2-C-methyl-D-erythritol 4-phosphate cytidylyltransferase | 2-C-methyl-D-erythritol 4-phosphate + CTP + proton → 4-(cytidine 5-diphospho)-2-C-methyl-D-erythritol + Diphosphate | cytosol | 2.7.7.60 | ERR1022300.contigs.RAST.CDS.1039 | -
4-(cytidine 5-diphospho)-2-C-methyl-D-erythritol kinase | 4-(cytidine 5-diphospho)-2-C-methyl-D-erythritol + ATP → 2-phospho-4-(cytidine 5-diphospho)-2-C-methyl-D-erythritol + ADP + proton | cytosol | 2.7.1.148 | ERR1022300.contigs.RAST.CDS.1024 | -
2-C-methyl-D-erythritol 2,4-cyclodiphosphate synthase | 2-phospho-4-(cytidine 5-diphospho)-2-C-methyl-D-erythritol → 2-C-methyl-D-erythritol 2,4-cyclodiphosphate + CMP | cytosol | 4.6.1.12 | ERR1022300.contigs.RAST.CDS.1040 | -
2C-methyl-D-erythritol 2,4 cyclodiphosphate dehydratase | 2-C-methyl-D-erythritol 2,4-cyclodiphosphate + Nicotinamide adenine dinucleotide - reduced → 1-hydroxy-2-methyl-2-(E)-butenyl 4-diphosphate + Water + Nicotinamide adenine dinucleotide | cytosol | 1.17.7.1 | ERR1022300.contigs.RAST.CDS.1334 | -
1-hydroxy-2-methyl-2-(E)-butenyl 4-diphosphate reductase (dmpp) | 1-hydroxy-2-methyl-2-(E)-butenyl 4-diphosphate + proton + Nicotinamide adenine dinucleotide - reduced → Dimethylallyl diphosphate + Water + Nicotinamide adenine dinucleotide | cytosol | 1.17.1.2 | ERR1022300.contigs.RAST.CDS.1264 | -
4-hydroxy-3-methylbut-2-enyl diphosphate reductase (NADP), reversible | 1-hydroxy-2-methyl-2-(E)-butenyl 4-diphosphate + proton + Nicotinamide adenine dinucleotide phosphate - reduced ⇌ Dimethylallyl diphosphate + Water + Nicotinamide adenine dinucleotide phosphate | cytosol | 1.17.1.2 | ERR1022300.contigs.RAST.CDS.1264 | -
1-hydroxy-2-methyl-2-(E)-butenyl 4-diphosphate reductase (ipdp) | 1-hydroxy-2-methyl-2-(E)-butenyl 4-diphosphate + proton + Nicotinamide adenine dinucleotide - reduced → Water + Isopentenyl diphosphate + Nicotinamide adenine dinucleotide | cytosol | 1.17.1.2 | ERR1022300.contigs.RAST.CDS.1264 | -
all-trans-Heptaprenyltransferase | all-trans-Heptaprenyl diphosphate + Isopentenyl diphosphate → all-trans-Octaprenyl diphosphate + Diphosphate | cytosol | 2.5.1.90 | - | -
trans-hexaprenyltranstransferase | all-trans-Hexaprenyl diphosphate + Isopentenyl diphosphate → all-trans-Heptaprenyl diphosphate + Diphosphate | cytosol | 2.5.1.30 | - | -
Hexaprenyl-pyrophosphate-synthase | Farnesyl diphosphate + 3 Isopentenyl diphosphate → all-trans-Hexaprenyl diphosphate + 3 Diphosphate | cytosol | 2.5.1.83 | - | -
isopentenyl-diphosphateNAD(P)+ oxidoreductase | 1-hydroxy-2-methyl-2-(E)-butenyl 4-diphosphate + proton + Nicotinamide adenine dinucleotide phosphate - reduced → Water + Isopentenyl diphosphate + Nicotinamide adenine dinucleotide phosphate | cytosol | 1.17.1.2 | ERR1022300.contigs.RAST.CDS.1264 | -

Genes: ERR1022300.contigs.RAST.CDS.1024, ERR1022300.contigs.RAST.CDS.1264, ERR1022300.contigs.RAST.CDS.1336, ERR1022300.contigs.RAST.CDS.979, ERR1022300.contigs.RAST.CDS.1334, ERR1022300.contigs.RAST.CDS.1040, ERR1022300.contigs.RAST.CDS.1039

Subsystem: Terpenoid backbone biosynthesis